Organism: Spirosoma montaniterrae. Proteins placed by automatic annotation (unreviewed entries).

Sub-pathway: L-glutamate 5-semialdehyde from L-glutamate
Step 2 of 2: glutamate-5-semialdehyde dehydrogenase (EC 1.2.1.41). Genes: proA (AWR27_01080, A0A1P9WRQ7)
  L-glutamate 5-semialdehyde + phosphate + NADP(+) = L-glutamyl 5-phosphate + NADPH + H(+) [RHEA:19541]

Sub-pathway: L-proline from L-glutamate 5-semialdehyde
Step 1 of 1: pyrroline-5-carboxylate reductase (EC 1.5.1.2). Genes: proC (AWR27_19700, A0A1P9X170)
  L-proline + NADP(+) = (S)-1-pyrroline-5-carboxylate + NADPH + 2 H(+) [RHEA:14109]
  L-proline + NAD(+) = (S)-1-pyrroline-5-carboxylate + NADH + 2 H(+) [RHEA:14105]

Not placed at a step:
Other members. Genes: rocD (AWR27_19400, A0A1P9X0Z7)

Pathway: L-proline biosynthesis (amino-acid biosynthesis) in Spirosoma montaniterrae.
